# 3-oxo-5-alpha-steroid 4-dehydrogenase 1 (Srd5a1, UniProt A0JPJ6)

Organism: Rattus norvegicus
EC: 1.3.1.22

## Function
Converts testosterone into 5-alpha-dihydrotestosterone and progesterone or corticosterone into their corresponding 5-alpha-3-oxosteroids. It plays a central role in sexual differentiation and androgen physiology.

## Reactions catalysed
Dihydrotestosterone + NADP <=> Testosterone + NADPH + Hydrogen Ion
Androstenedione + NADPH + Hydrogen Ion => Androstanedione + NADP